One subsystem of EMBL GEMs Nocardia cyriacigeorgica GUH 2, a genome-scale metabolic model of Nocardia cyriacigeorgica GUH 2: 14 reactions and 17 genes.
The model file names no subsystems; reactions are grouped by the subsystem or pathway that their identifiers have in BiGG, VMH, KEGG or MetaCyc, so a group may be only a fragment of its pathway.

1. Phosphoribosylpyrophosphate synthetase, EC 2.7.6.1
   ATP + Alpha-D-Ribose 5-phosphate ⇌ AMP + H+ + 5-Phospho-alpha-D-ribose 1-diphosphate  (cytosol)
   Genes: WP_014352874.1

2. ATP phosphoribosyltransferase, EC 2.4.2.17
   ATP + 5-Phospho-alpha-D-ribose 1-diphosphate → Diphosphate + 1-(5-Phosphoribosyl)-ATP  (cytosol)
   Genes: WP_014351582.1

3. Phosphoribosyl-ATP pyrophosphatase, EC 3.6.1.31
   H2O + 1-(5-Phosphoribosyl)-ATP → H+ + Diphosphate + 1-(5-Phosphoribosyl)-AMP  (cytosol)
   Genes: C5B73_RS19555 [WP_014351583_1]

4. Phosphoribosyl-AMP cyclohydrolase, EC 3.5.4.19
   H2O + 1-(5-Phosphoribosyl)-AMP → 1-(5-Phosphoribosyl)-5-[(5-phosphoribosylamino)methylideneamino]imidazole-4-carboxamide  (cytosol)
   Genes: WP_014350264.1

5. 1-(5-phosphoribosyl)-5-[(5-phosphoribosylamino)methylideneamino)imidazole-4-carboxamide isomerase, EC 5.3.1.16
   1-(5-Phosphoribosyl)-5-[(5-phosphoribosylamino)methylideneamino]imidazole-4-carboxamide ⇌ 5-[(5-phospho-1-deoxyribulos-1-ylamino)methylideneamino]-1-(5-phosphoribosyl)imidazole-4-carboxamide  (cytosol)
   Genes: WP_048833235.1

6. Imidazole-glycerol-3-phosphate synthase, EC 4.1.3.-
   L-Glutamine + 5-[(5-phospho-1-deoxyribulos-1-ylamino)methylideneamino]-1-(5-phosphoribosyl)imidazole-4-carboxamide → 5-Amino-1-(5-Phospho-D-ribosyl)imidazole-4-carboxamide + D-erythro-1-(Imidazol-4-yl)glycerol 3-phosphate + L-Glutamate + H+  (cytosol)
   Genes: hisF [WP_036535683_1]

7. Imidazoleglycerol-phosphate dehydratase, EC 4.2.1.19
   D-erythro-1-(Imidazol-4-yl)glycerol 3-phosphate → H2O + 3-(Imidazol-4-yl)-2-oxopropyl phosphate  (cytosol)
   Genes: hisB [WP_085996188_1]

8. Histidinol-phosphate transaminase, EC 2.6.1.9
   L-Glutamate + 3-(Imidazol-4-yl)-2-oxopropyl phosphate → 2-Oxoglutarate + L-Histidinol phosphate  (cytosol)
   Genes: WP_014348485.1 or WP_014349936.1 or WP_014350251.1

9. Histidinol-phosphatase, EC 3.1.3.15
   H2O + L-Histidinol phosphate → L-Histidinol + Phosphate  (cytosol)
   Genes: WP_014351316.1 or WP_014352410.1

10. Histidinol dehydrogenase, EC 1.1.1.23
   H2O + L-Histidinol + 2 NAD+ → 3 H+ + L-Histidine + 2 NADH  (cytosol)
   Genes: WP_014350250.1

11. Histidase r, EC 4.3.1.3
   L-Histidine → Ammonium + Urocanate  (cytosol)
   Genes: WP_014348494.1

12. Urocanase, EC 4.2.1.49
   H2O + Urocanate → 4-Imidazolone-5-propanoate  (cytosol)
   Genes: WP_014348501.1

13. Imidazolonepropionase, EC 3.5.2.7
   H2O + 4-Imidazolone-5-propanoate → H+ + N-Formimidoyl-L-glutamate  (cytosol)
   Genes: WP_014348491.1

14. Formimidoylglutamase, EC 3.5.3.8
   H+ + H2O + N-Formimidoyl-L-glutamate → L-Glutamate + Formamide  (cytosol)
   Genes: WP_014348490.1

Subsystem: Histidine metabolism